Menaquinone biosynthesis in Microbispora cellulosiformans

Class: Quinol/quinone metabolism. Proteins placed by automatic annotation (unreviewed entries).

Sub-pathway: menaquinol from 1,4-dihydroxy-2-naphthoate
Step 1 of 2: 1,4-dihydroxy-2-naphthoate polyprenyltransferase (EC 2.5.1.74). Genes: menA (F5972_26045, A0A5J5JYS6)
  an all-trans-polyprenyl diphosphate + 1,4-dihydroxy-2-naphthoate + H(+) = a 2-demethylmenaquinol + CO2 + diphosphate [RHEA:26478]
Step 2 of 2: demethylmenaquinone methyltransferase (EC 2.1.1.163). Genes: menG (F5972_23285, A0A5J5K122)
  a 2-demethylmenaquinol + S-adenosyl-L-methionine = a menaquinol + S-adenosyl-L-homocysteine + H(+) [RHEA:42640]

Not placed at a step:
Member: 2-succinyl-5-enolpyruvyl-6-hydroxy-3-cyclohexene-1-carboxylic-acid synthase (EC 2.2.1.9). Genes: menD (F5972_15705, A0A5J5K4I3)
  isochorismate + 2-oxoglutarate + H(+) = 5-enolpyruvoyl-6-hydroxy-2-succinyl-cyclohex-3-ene-1-carboxylate + CO2 [RHEA:25593]
Member: 1,4-dihydroxy-2-naphthoyl-CoA synthase (EC 4.1.3.36). Genes: menB (F5972_15710, A0A5J5K5C3)
  2-succinylbenzoyl-CoA + H(+) = 1,4-dihydroxy-2-naphthoyl-CoA + H2O [RHEA:26562]
Other members. Genes: menC (F5972_17280, A0A5J5K3I1)
